NADH to cytochrome bd oxidase electron transfer II in Hypericibacter adhaerens
Subsystem of Hypericibacter-adhaerens (paromita98/RECONSTRUCTION-OF-GENOME-SCALE-METABOLIC-MODEL), a genome-scale metabolic model of Hypericibacter adhaerens. It holds 3 reactions and 7 genes.

1. NADH:ubiquinone oxidoreductase, EC 1.6.5.9
   H+ + NADH + Q => NAD + QH2  (cytosol)
   Genes: (NZ_CP042582_1_209980_208742 or NZ_CP042582_1_2616439_2615303) and NZ_CP042582_1_2608149_2606884 and NZ_CP042582_1_2610258_2608333 and NZ_CP042582_1_2612794_2611769 and NZ_CP042582_1_2618575_2617184

2. cytochrome oxidase bd (ubiquinol-8: 2 protons) (periplasm), EC 7.1.1.7, 1.10.3.14
   2 H+ [cytosol] + 0.5 O2 [cytosol] + Ubiquinol-8 [cytosol] => H2O [cytosol] + 2 H+ [extracellular space] + Ubiquinone-8 [cytosol]
   Genes: NZ_CP042582_1_3568160_3569545

3. ubiquinol oxidase, EC 7.1.1.7, 1.10.3.14
   4 H+ [cytosol] + O2 [cytosol] + 2 Ubiquinol-8 [cytosol] => 2 H2O [cytosol] + 4 H+ [extracellular space] + 2 Ubiquinone-8 [cytosol]
   Genes: NZ_CP042582_1_3568160_3569545

Genes: NZ_CP042582_1_209980_208742, NZ_CP042582_1_2616439_2615303, NZ_CP042582_1_2608149_2606884, NZ_CP042582_1_2610258_2608333, NZ_CP042582_1_2612794_2611769, NZ_CP042582_1_2618575_2617184, NZ_CP042582_1_3568160_3569545